MapMan bin: Chromatin organisation > nucleosome remodeling > SWI/SNF chromatin remodeling complexes > core modules > component SWP73
Species: Oryza brachyantha
Database: MapMan bin assignment (PLAZA 5.0)
Identifier: 12.4.1.1.3
Parent bin: Chromatin organisation > nucleosome remodeling > SWI/SNF chromatin remodeling complexes > core modules

Genes assigned to this bin (1):
- OB04G17410
